A KEGG organism pathway
Organism: Anopheles darlingi (American malaria mosquito) (Eukaryotes > Animals > Insects > Diptera)
Projected from a reference pathway through KEGG orthologs, so not all of it need apply to this organism.
Only part of this genome's gene assignments is listed here.

Reaction sequence 1:
Step 1: sn-Glycerol 3-phosphate => 1-Acyl-sn-glycerol 3-phosphate. sn-Glycerol 3-phosphate + Acyl-CoA <=> 1-Acyl-sn-glycerol 3-phosphate + CoA (R00851, EC 2.3.1.15). Catalysed by glycerol-3-phosphate O-acyltransferase 1/2: mino (125952596).
Step 2: 1-Acyl-sn-glycerol 3-phosphate => Phosphatidate. Phosphatidate + CoA <=> 1-Acyl-sn-glycerol 3-phosphate + Acyl-CoA (R02241, EC 2.3.1.51). Catalysed by lysophospholipid acyltransferase 1/2: oys (125953713); lysophosphatidic acid acyltransferase / lysophosphatidylinositol acyltransferase: 125954703.
Step 3: Phosphatidate => 1,2-Diacyl-sn-glycerol. Phosphatidate + H2O <=> 1,2-Diacyl-sn-glycerol + Orthophosphate (R02239, EC 3.1.3.4). Catalysed by phosphatidate phosphatase LPIN: Lpin (125954900); diacylglycerol diphosphate phosphatase / phosphatidate phosphatase: 125948134.
Step 4: 1,2-Diacyl-sn-glycerol => Triacylglycerol. Triacylglycerol + CoA <=> 1,2-Diacyl-sn-glycerol + Acyl-CoA (R02251, EC 2.3.1.20). Catalysed by diacylglycerol O-acyltransferase 1: mdy (125952053).

Further reactions:
* 1-Acylglycerol => Glycerol. 1-Acylglycerol + H2O <=> Glycerol + Fatty acid (R01351, EC 3.1.1.23). Catalysed by abhydrolase domain-containing protein 16A: 125957408.
* Glycerol => sn-Glycerol 3-phosphate. ATP + Glycerol <=> ADP + sn-Glycerol 3-phosphate (R00847, EC 2.7.1.30). Catalysed by glycerol kinase: Gk1 (125956742).
* 1-Acylglycerol => 1-Acyl-sn-glycerol 3-phosphate. ATP + 1-Acylglycerol <=> ADP + 1-Acyl-sn-glycerol 3-phosphate (R02757, EC 2.7.1.94). Catalysed by acylglycerol kinase: Mulk (125957411).
* 1-Acylglycerol => 1,2-Diacyl-sn-glycerol. Acyl-CoA + 1-Acylglycerol <=> CoA + 1,2-Diacyl-sn-glycerol (R03755, EC 2.3.1.22). Catalysed by 2-acylglycerol O-acyltransferase 2: 125956757.
* 1,2-Diacyl-sn-glycerol => Phosphatidate. ATP + 1,2-Diacyl-sn-glycerol <=> ADP + Phosphatidate (R02240, EC 2.7.1.107). Catalysed by diacylglycerol kinase (ATP): 125957020.
* 1-Acylglycerol => 1,2-Diacyl-sn-glycerol. 2,3-Dehydroacyl-CoA + 1-Acylglycerol <=> CoA + 1,2-Diacyl-sn-glycerol (R03756, EC 2.3.1.22). Catalysed by 2-acylglycerol O-acyltransferase 2: 125956757.
* D-Glyceraldehyde <=> D-Glycerate. D-Glyceraldehyde + NAD+ + H2O <=> D-Glycerate + NADH + H+ (R01752, EC 1.2.1.3). Catalysed by aldehyde dehydrogenase family 7 member A1: Aldh7A1 (125956264).
* D-Glycerate => 2-Phospho-D-glycerate. D-Glycerate + ATP <=> 2-Phospho-D-glycerate + ADP (R08572, EC 2.7.1.165). Catalysed by glycerate 2-kinase: 125952646.
* Glycerol <=> D-Glyceraldehyde. Glycerol + NADP+ <=> D-Glyceraldehyde + NADPH + H+ (R01041, EC 1.1.1.2). Catalysed by alcohol dehydrogenase (NADP+): 125950716.

The pathway described above: Glycerolipid metabolism - Anopheles darlingi (American malaria mosquito)
KEGG pathway adar00561
Class: Metabolism > Lipid metabolism

Modules complete in this genome:
* Triacylglycerol biosynthesis (M00089)
